Organism: Glycine soja
Source: PlantRegMap
Method: promoter scan with the factor's binding motif, no further support

Genes with the motif in their promoter (380):
glysoja_000074, glysoja_000571, glysoja_000597, glysoja_000703, glysoja_001006, glysoja_001148, glysoja_001314, glysoja_001370, glysoja_001557, glysoja_001582, glysoja_001692, glysoja_001817, glysoja_001877, glysoja_002012, glysoja_002198, glysoja_002207, glysoja_002259, glysoja_002312, glysoja_002513, glysoja_003286, glysoja_003298, glysoja_003340, glysoja_003432, glysoja_003499, glysoja_003543,
glysoja_003809, glysoja_003927, glysoja_004065, glysoja_004345, glysoja_004437, glysoja_004468, glysoja_004484, glysoja_004573, glysoja_004759, glysoja_004863, glysoja_005054, glysoja_005100, glysoja_005152, glysoja_005466, glysoja_005655, glysoja_005907, glysoja_005988, glysoja_006106, glysoja_006235, glysoja_006438, glysoja_006773, glysoja_006917, glysoja_006989, glysoja_007277, glysoja_007444,
glysoja_007492, glysoja_007697, glysoja_007970, glysoja_008048, glysoja_008463, glysoja_008497, glysoja_008514, glysoja_008556, glysoja_008579, glysoja_008812, glysoja_008885, glysoja_008917, glysoja_008984, glysoja_009114, glysoja_009354, glysoja_009787, glysoja_009788, glysoja_009897, glysoja_010083, glysoja_010116, glysoja_010590, glysoja_010686, glysoja_010923, glysoja_011069, glysoja_011113,
glysoja_011333, glysoja_011355, glysoja_011374, glysoja_011420, glysoja_011483, glysoja_011637, glysoja_011641, glysoja_011671, glysoja_012046, glysoja_012274, glysoja_012345, glysoja_012401, glysoja_012790, glysoja_012812, glysoja_013063, glysoja_013152, glysoja_013247, glysoja_013342, glysoja_013354, glysoja_013488, glysoja_013492, glysoja_013493, glysoja_013513, glysoja_013550, glysoja_014125,
glysoja_014190, glysoja_014525, glysoja_014547, glysoja_014548, glysoja_014575, glysoja_014783, glysoja_014810, glysoja_015011, glysoja_015033, glysoja_015102, glysoja_015108, glysoja_015332, glysoja_015404, glysoja_015613, glysoja_015633, glysoja_015747, glysoja_016507, glysoja_016522, glysoja_016707, glysoja_016849, glysoja_016906, glysoja_017192, glysoja_017322, glysoja_017378, glysoja_017408,
glysoja_017659, glysoja_017666, glysoja_017709, glysoja_017854, glysoja_018049, glysoja_018107, glysoja_018194, glysoja_018378, glysoja_018440, glysoja_018493, glysoja_018668, glysoja_018699, glysoja_018955, glysoja_018986, glysoja_019283, glysoja_019337, glysoja_019441, glysoja_019845, glysoja_020225, glysoja_020234, glysoja_020343, glysoja_020422, glysoja_020423, glysoja_020839, glysoja_020883,
glysoja_021027, glysoja_021167, glysoja_021174, glysoja_021471, glysoja_021509, glysoja_021849, glysoja_022076, glysoja_022095, glysoja_022137, glysoja_022435, glysoja_022966, glysoja_023046, glysoja_023057, glysoja_023125, glysoja_023130, glysoja_023218, glysoja_023366, glysoja_023367, glysoja_023442, glysoja_023973, glysoja_024139, glysoja_024302, glysoja_024467, glysoja_024556, glysoja_025030,
glysoja_025195, glysoja_025368, glysoja_025503, glysoja_025504, glysoja_025714, glysoja_025841, glysoja_025860, glysoja_025872, glysoja_026090, glysoja_026121, glysoja_026137, glysoja_026152, glysoja_026153, glysoja_026173, glysoja_026341, glysoja_026392, glysoja_026508, glysoja_026599, glysoja_026760, glysoja_026827, glysoja_026834, glysoja_027113, glysoja_027132, glysoja_027134, glysoja_027232,
glysoja_027296, glysoja_027434, glysoja_027462, glysoja_027463, glysoja_027613, glysoja_027687, glysoja_027754, glysoja_027775, glysoja_027821, glysoja_027867, glysoja_027888, glysoja_027970, glysoja_028274, glysoja_028410, glysoja_028809, glysoja_028919, glysoja_028998, glysoja_029006, glysoja_029105, glysoja_029223, glysoja_029293, glysoja_029462, glysoja_029590, glysoja_029616, glysoja_029876,
glysoja_029933, glysoja_030027, glysoja_030269, glysoja_030348, glysoja_030379, glysoja_030552, glysoja_030561, glysoja_030829, glysoja_030891, glysoja_030933, glysoja_031039, glysoja_031080, glysoja_031144, glysoja_031477, glysoja_031488, glysoja_031522, glysoja_031592, glysoja_031647, glysoja_031712, glysoja_031939, glysoja_032086, glysoja_032232, glysoja_032518, glysoja_032586, glysoja_032692,
glysoja_032711, glysoja_032752, glysoja_032786, glysoja_033016, glysoja_033085, glysoja_033106, glysoja_033499, glysoja_033539, glysoja_033618, glysoja_033738, glysoja_033758, glysoja_033811, glysoja_033844, glysoja_033876, glysoja_033886, glysoja_033978, glysoja_034063, glysoja_034142, glysoja_034293, glysoja_034295, glysoja_034662, glysoja_034825, glysoja_034938, glysoja_035075, glysoja_035105,
glysoja_035628, glysoja_035783, glysoja_035954, glysoja_036103, glysoja_036338, glysoja_036439, glysoja_036512, glysoja_036673, glysoja_036763, glysoja_036789, glysoja_036934, glysoja_036981, glysoja_037017, glysoja_037251, glysoja_037274, glysoja_037680, glysoja_037681, glysoja_037855, glysoja_037931, glysoja_037975, glysoja_038031, glysoja_038061, glysoja_038219, glysoja_038362, glysoja_038456,
glysoja_038641, glysoja_038974, glysoja_039238, glysoja_039346, glysoja_039347, glysoja_039362, glysoja_039613, glysoja_039787, glysoja_039818, glysoja_039847, glysoja_039962, glysoja_039996, glysoja_040381, glysoja_040506, glysoja_040616, glysoja_040782, glysoja_041017, glysoja_041045, glysoja_041063, glysoja_041080, glysoja_041101, glysoja_041182, glysoja_041317, glysoja_041522, glysoja_041951,
glysoja_042000, glysoja_042070, glysoja_042377, glysoja_042491, glysoja_042670, glysoja_042897, glysoja_042924, glysoja_043060, glysoja_043125, glysoja_043395, glysoja_043420, glysoja_043530, glysoja_043622, glysoja_043636, glysoja_043767, glysoja_044267, glysoja_044593, glysoja_044596, glysoja_044752, glysoja_044915, glysoja_044931, glysoja_044934, glysoja_045136, glysoja_045167, glysoja_045307,
glysoja_045497, glysoja_045558, glysoja_045753, glysoja_045801, glysoja_046016, glysoja_046034, glysoja_046313, glysoja_046395, glysoja_046452, glysoja_046617, glysoja_046670, glysoja_046717, glysoja_046995, glysoja_047028, glysoja_047094, glysoja_047230, glysoja_047356, glysoja_047643, glysoja_047993, glysoja_048230, glysoja_048349, glysoja_048373, glysoja_048572, glysoja_048777, glysoja_048951,
glysoja_049246, glysoja_049252, glysoja_049805, glysoja_050090, glysoja_050345

Regulon: glysoja_000573 targets
